Organism: Streptomyces colonosanans. Proteins placed by automatic annotation (unreviewed entries).

Member: purine-nucleoside phosphorylase (EC 2.4.2.1). Genes: BIV24_00580 (A0A1S2Q673)
  a purine D-ribonucleoside + phosphate = a purine nucleobase + alpha-D-ribose 1-phosphate [RHEA:19805]
Member: purine-nucleoside phosphorylase (EC 2.4.2.1). Genes: BIV24_16460 (A0A1S2PC88), BIV24_13325 (A0A1S2PGH7)
  a purine 2'-deoxy-D-ribonucleoside + phosphate = a purine nucleobase + 2-deoxy-alpha-D-ribose 1-phosphate [RHEA:36431]

Pathway: purine nucleoside salvage (purine metabolism) in Streptomyces colonosanans.
